AGORA2 Victivallis vadensis MGYG HGUT 02473: Pyrimidine catabolism
Organism: Victivallis vadensis MGYG HGUT 02473
5 reactions and 4 genes.

1. Cytidine Deaminase, EC 3.5.4.5
   Cytidine + Water + proton → Ammonium + Uridine  (cytosol)
   Genes: Victivallis_vadensis_MGYG_HGUT_02473__.RAST.CDS.1725

2. DCMP Deaminase, EC 3.5.4.12
   dCMP + Water + proton ⇌ dUMP + Ammonium  (cytosol)
   Genes: Victivallis_vadensis_MGYG_HGUT_02473__.RAST.CDS.2958

3. Deoxycytidine Deaminase, EC 3.5.4.5
   Deoxycytidine + Water + proton → Deoxyuridine + Ammonium  (cytosol)
   Genes: Victivallis_vadensis_MGYG_HGUT_02473__.RAST.CDS.1725

4. DUTP Diphosphatase, EC 3.6.1.-, 3.6.1.23, 3.6.1.9
   dUTP + Water → dUMP + proton + Diphosphate  (cytosol)
   Genes: Victivallis_vadensis_MGYG_HGUT_02473__.RAST.CDS.780

5. P1,P4-Bis(5-nucleosyl)-tetraphosphate nucleotidohydrolase, EC 3.6.1.17
   Water + P1,P4-Bis(5-uridyl) tetraphosphate; UppppU ⇌ 2 proton + UMP + UTP  (cytosol)
   Genes: Victivallis_vadensis_MGYG_HGUT_02473__.RAST.CDS.837

Genes: Victivallis_vadensis_MGYG_HGUT_02473__.RAST.CDS.1725, Victivallis_vadensis_MGYG_HGUT_02473__.RAST.CDS.2958, Victivallis_vadensis_MGYG_HGUT_02473__.RAST.CDS.780, Victivallis_vadensis_MGYG_HGUT_02473__.RAST.CDS.837